# Nucleotide excision repair - Kitasatospora cathayae
KEGG pathway kch03420
Organism: Kitasatospora cathayae (Prokaryotes > Bacteria > Actinomycetota > Kitasatospora)
Projected from a reference pathway through KEGG orthologs, so not all of it need apply to this organism.
Only part of this genome's gene assignments is listed here.
Class: Genetic Information Processing > Replication and repair

## Genes
ligA (O1G21_14265): DNA ligase (NAD+) [K01972; EC 6.5.1.2]
polA (O1G21_28365): DNA polymerase I [K02335; EC 2.7.7.7]
uvrA (O1G21_12435): excinuclease ABC subunit A [K03701]
uvrB (O1G21_12465): excinuclease ABC subunit B [K03702]
uvrC (O1G21_12425): excinuclease ABC subunit C [K03703]
mfd (O1G21_16475): transcription-repair coupling factor (superfamily II helicase) [K03723; EC 5.6.2.4]
